7-cyano-7-deazaguanine biosynthesis in Neoluteolibacter luteus

Class: Purine metabolism. Proteins placed by automatic annotation (unreviewed entries).

Member: 6-carboxytetrahydropterin synthase (EC 4.1.2.50). Genes: queD (HHL09_06705, A0A858RH99)
  7,8-dihydroneopterin 3'-triphosphate + H2O = 6-carboxy-5,6,7,8-tetrahydropterin + triphosphate + acetaldehyde + 2 H(+) [RHEA:27966]
Member: 7-carboxy-7-deazaguanine synthase (EC 4.3.99.3). Genes: queE (HHL09_03435, A0A858RE89)
  6-carboxy-5,6,7,8-tetrahydropterin + H(+) = 7-carboxy-7-carbaguanine + NH4(+) [RHEA:27974]
Member: 7-cyano-7-deazaguanine synthase (EC 6.3.4.20). Genes: queC (HHL09_16655, A0A858RPB2)
  7-carboxy-7-carbaguanine + NH4(+) + 2 ATP = 7-cyano-7-carbaguanine + 2 AMP + 2 diphosphate + 2 H(+) [RHEA:27982]
